Lipid metabolism > sphingolipid biosynthesis > delta-4 sphingolipid desaturase (DSD)
Zea mays, MapMan bin assignment (PLAZA 5.0)

Identifier: 5.4.5
Parent bin: Lipid metabolism > sphingolipid biosynthesis

Genes assigned to this bin (1):
- LOC103646156 (sphingolipid delta(4)-desaturase DES1-like)
